Nutrient uptake > nitrogen assimilation > ammonium assimilation > glutamate synthase activities
Trifolium pratense, MapMan bin assignment (PLAZA 5.0)

Identifier: 25.1.4.2
Parent bin: Nutrient uptake > nitrogen assimilation > ammonium assimilation
Child terms with annotated genes: Nutrient uptake > nitrogen assimilation > ammonium assimilation > glutamate synthase activities > Fd-dependent glutamate synthase (Fd-GOGAT) (1); Nutrient uptake > nitrogen assimilation > ammonium assimilation > glutamate synthase activities > NADH-dependent glutamate synthase (NADH-GOGAT) (1)

Nutrient uptake > nitrogen assimilation > ammonium assimilation > glutamate synthase activities > Fd-dependent glutamate synthase (Fd-GOGAT) (1):
- TPR.G30627

Nutrient uptake > nitrogen assimilation > ammonium assimilation > glutamate synthase activities > NADH-dependent glutamate synthase (NADH-GOGAT) (1):
- TPR.G20023
